Propanoate degradation in Deferribacter autotrophicus

Class: Organic acid metabolism. Proteins placed by automatic annotation (unreviewed entries).

Member: aconitate hydratase (EC 4.2.1.3); 2-methylisocitrate dehydratase (EC 4.2.1.99). Genes: acnB (FHQ18_05940, A0A5A8F1E0)
  citrate = D-threo-isocitrate [RHEA:10336]
  (2S,3R)-3-hydroxybutane-1,2,3-tricarboxylate = 2-methyl-cis-aconitate + H2O [RHEA:17941]
